One subsystem of Tepidimonas_charontis (FreilichLab/Supplementary_methanogenesis), a genome-scale metabolic model of Tepidimonas charontis: 19 reactions and 25 genes.
The model file names no subsystems; reactions are grouped by the subsystem or pathway that their identifiers have in BiGG, VMH, KEGG or MetaCyc, so a group may be only a fragment of its pathway.

1. acetyl-CoA:enzyme N6-(dihydrolipoyl)lysine S-acetyltransferase, EC 2.3.1.12
   Dihydrolipoamide + Acetyl-CoA <-> S-Acetyldihydrolipoamide + CoA  (cytosol_0)
   Genes: fig_6666666_941700_peg_489

2. 2-(alpha-Hydroxyethyl)thiamine diphosphate:lipoamide, EC 1.2.4.1
   2-Hydroxyethyl-ThPP + Lipoamide <-> S-Acetyldihydrolipoamide + TPP  (cytosol_0)
   Genes: fig_6666666_941700_peg_490

3. pyruvate thiamin diphosphate acetaldehydetransferase decarboxylating, EC 1.2.4.1, 2.2.1.6, 4.1.1.1
   TPP + H+ + Pyruvate -> 2-Hydroxyethyl-ThPP + CO2  (cytosol_0)
   Genes: fig_6666666_941700_peg_47 or fig_6666666_941700_peg_46 or fig_6666666_941700_peg_490

4. 2-Phospho-D-glycerate 2,3-phosphomutase, EC 5.4.2.1, 5.4.2.11, 5.4.2.12
   2-Phospho-D-glycerate <-> 3-Phosphoglycerate  (cytosol_0)
   Genes: fig_6666666_941700_peg_251

5. ATP:3-phospho-D-glycerate 1-phosphotransferase, EC 2.7.2.3
   ATP + H+ + 3-Phosphoglycerate <-> 1,3-Bisphospho-D-glycerate + ADP  (cytosol_0)
   Genes: fig_6666666_941700_peg_2793 or fig_6666666_941700_peg_2025 or fig_6666666_941700_peg_1510 or fig_6666666_941700_peg_990 or fig_6666666_941700_peg_2749

6. D-Glyceraldehyde-3-phosphate:NAD+ oxidoreductase(phosphorylating), EC 1.2.1.12, 1.2.1.59
   Glyceraldehyde3-phosphate + Phosphate + NAD <-> 1,3-Bisphospho-D-glycerate + NADH  (cytosol_0)
   Genes: fig_6666666_941700_peg_2750 or fig_6666666_941700_peg_1824

7. D-Glyceraldehyde-3-phosphate:NADP+ oxidoreductase(phosphorylating), EC 1.2.1.13, 1.2.1.59
   NADPH + 1,3-Bisphospho-D-glycerate -> Glyceraldehyde3-phosphate + Phosphate + NADP  (cytosol_0)
   Genes: fig_6666666_941700_peg_1076

8. D glyceraldehyde 3 phosphate aldose ketose isomerase, EC 5.3.1.1
   Glyceraldehyde3-phosphate <-> Glycerone-phosphate  (cytosol_0)
   Genes: fig_6666666_941700_peg_1436

9. 3 phospho D glycerate 1 2 phosphomutase, EC 5.4.2.1, 5.4.2.4
   1,3-Bisphospho-D-glycerate <-> H+ + DPG  (cytosol_0)
   Genes: fig_6666666_941700_peg_230

10. (S)-Lactate:NAD+ oxidoreductase, EC 1.1.1.27
   L-Lactate + NAD <-> H+ + Pyruvate + NADH  (cytosol_0)
   Genes: fig_6666666_941700_peg_1374 or fig_6666666_941700_peg_2547

11. ATP pyruvate 2 O phosphotransferase, EC 2.7.1.40
   ATP + Pyruvate <-> Phosphoenolpyruvate + ADP  (cytosol_0)
   Genes: fig_6666666_941700_peg_1512

12. ITP oxaloacetate carboxy lyase adding ITP phosphoenolpyruvate forming, EC 4.1.1.32
   H+ + Oxaloacetate + ITP <-> CO2 + Phosphoenolpyruvate + IDP  (cytosol_0)
   Genes: fig_6666666_941700_peg_176

13. 2 phospho D glycerate hydro lyase phosphoenolpyruvate forming, EC 4.2.1.11
   2-Phospho-D-glycerate <-> Phosphoenolpyruvate + H2O  (cytosol_0)
   Genes: fig_6666666_941700_peg_180

14. alpha-D-Glucose 1-phosphate 1,6-phosphomutase, EC 5.4.2.2, 5.4.2.5
   Glucose-1-phosphate <-> D-glucose-6-phosphate  (cytosol_0)
   Genes: fig_6666666_941700_peg_230

15. alpha-D-Glucose 6-phosphate ketol-isomerase, EC 5.1.3.15, 5.3.1.9
   D-glucose-6-phosphate <-> beta-D-Glucose 6-phosphate  (cytosol_0)
   Genes: fig_6666666_941700_peg_1450

16. beta-D-Glucose 6-phosphate ketol-isomerase, EC 5.3.1.9
   beta-D-Glucose 6-phosphate <-> D-fructose-6-phosphate  (cytosol_0)
   Genes: fig_6666666_941700_peg_1450

17. GTP oxaloacetate carboxy lyase adding GTPphosphoenolpyruvate forming, EC 4.1.1.32
   H+ + Oxaloacetate + GTP -> CO2 + Phosphoenolpyruvate + GDP  (cytosol_0)
   Genes: fig_6666666_941700_peg_176 or fig_6666666_941700_peg_900

18. Ethanol:NAD+ oxidoreductase, EC 1.1.1.1, 1.1.1.71
   Ethanol + NAD <-> H+ + Acetaldehyde + NADH  (cytosol_0)
   Genes: fig_6666666_941700_peg_2086

19. Acetaldehyde:NAD+ oxidoreductase, EC 1.2.1.3, 1.2.1.5
   Acetaldehyde + H2O + NAD -> 2 H+ + NADH + Acetate  (cytosol_0)
   Genes: fig_6666666_941700_peg_1552 or fig_6666666_941700_peg_1857

Subsystem: Glycolysis / Gluconeogenesis